Organism: Odontophorus gujanensis. Proteins placed by automatic annotation (unreviewed entries).

Sub-pathway: GDP-L-fucose from GDP-alpha-D-mannose
Step 1 of 2: GDP-mannose 4,6-dehydratase (EC 4.2.1.47). Genes: Gmds (ODOGUJ_R04189, A0A7K9Z851)
  GDP-alpha-D-mannose = GDP-4-dehydro-alpha-D-rhamnose + H2O [RHEA:23820]
Step 2 of 2: GDP-L-fucose synthase (EC 1.1.1.271). Genes: Tsta3 (ODOGUJ_R14448, A0A7K9Y9F2)
  GDP-beta-L-fucose + NADP(+) = GDP-4-dehydro-alpha-D-rhamnose + NADPH + H(+) [RHEA:18885]

Pathway: GDP-L-fucose biosynthesis via de novo pathway (nucleotide-sugar biosynthesis) in Odontophorus gujanensis.
